One subsystem of EMBL GEMs Haemophilus somnus 2336, a genome-scale metabolic model of Haemophilus somnus 2336: 11 reactions and 3 genes.
The model file names no subsystems; reactions are grouped by the subsystem or pathway that their identifiers have in BiGG, VMH, KEGG or MetaCyc, so a group may be only a fragment of its pathway.

reaction | equation | compartment | EC | gene rule | PMID
Fatty acid (dodecanoate) transport via facilitated irreversible diffusion (extracellular to periplasm) | Dodecanoate (n-C12:0) [extracellular space] → Dodecanoate (n-C12:0) [periplasm] | several | - | HSM_RS01745 | -
Fe(III)hydroxamine transport via ton system (extracellular) | Fe(III)hydroxamate [extracellular space] + H+ [periplasm] → H+ [cytosol] + Fe(III)hydroxamate [periplasm] | several | - | - | -
Fe-enterobactin transport via ton system (extracellular) | Fe-enterobactin [extracellular space] + H+ [periplasm] → H+ [cytosol] + Fe-enterobactin [periplasm] | several | - | - | -
Hexadecanoate transport via facilitated irreversible diffusion (extracellular to periplasm) | Hexadecanoate (n-C16:0) [extracellular space] → Hexadecanoate (n-C16:0) [periplasm] | several | - | HSM_RS01745 | -
Hexadecenoate transport via facilitated irreversible diffusion (extracellular to periplasm) | Hexadecenoate (n-C16:1) [extracellular space] → Hexadecenoate (n-C16:1) [periplasm] | several | - | HSM_RS01745 | -
4-hydroxyphenylacetate transport via diffusion (extracellular to periplasm) | 4-Hydroxyphenylacetate [extracellular space] ⇌ 4-Hydroxyphenylacetate [periplasm] | several | - | mak or HSM_RS07440 | -
Octadecanoate transport via facilitated irreversible diffusion (extracellular to periplasm) | Octadecanoate (n-C18:0) [extracellular space] → Octadecanoate (n-C18:0) [periplasm] | several | - | HSM_RS01745 | -
Octadecenoate (n-C18:1) transport via facilitated irreversible diffusion (extracellular to periplasm) | Octadecenoate (n-C18:1) [extracellular space] → Octadecenoate (n-C18:1) [periplasm] | several | - | HSM_RS01745 | -
Protoheme transport irreversible out via diffusion (periplasm to extracellular) | Protoheme [periplasm] → Protoheme [extracellular space] | several | - | - | -
Tetradecanoate transport via facilitated irreversible diffusion (extracellular to periplasm) | Tetradecanoate (n-C14:0) [extracellular space] → Tetradecanoate (n-C14:0) [periplasm] | several | - | HSM_RS01745 | -
Tetradecenoate transport via facilitated irreversible diffusion (extracellular to periplasm) | Tetradecenoate (n-C14:1) [extracellular space] → Tetradecenoate (n-C14:1) [periplasm] | several | - | HSM_RS01745 | -

Subsystem: Transport, Outer Membrane